Tetrahydrofolate biosynthesis in Rhodovulum imhoffii

Class: Cofactor biosynthesis. Proteins placed by automatic annotation (unreviewed entries).

Sub-pathway: 7,8-dihydrofolate from 2-amino-4-hydroxy-6-hydroxymethyl-7,8-dihydropteridine diphosphate and 4-aminobenzoate
Step 1 of 2: dihydropteroate synthase (EC 2.5.1.15). Genes: C8N32_11217 (A0A2T5BQP2)
  (7,8-dihydropterin-6-yl)methyl diphosphate + 4-aminobenzoate = 7,8-dihydropteroate + diphosphate [RHEA:19949]
Step 2 of 2: tetrahydrofolate synthase (EC 6.3.2.17); dihydrofolate synthase (EC 6.3.2.12). Genes: C8N32_10488 (A0A2T5BU34)
  (6S)-5,6,7,8-tetrahydrofolyl-(gamma-L-Glu)(n) + L-glutamate + ATP = (6S)-5,6,7,8-tetrahydrofolyl-(gamma-L-Glu)(n+1) + ADP + phosphate + H(+) [RHEA:10580]
  7,8-dihydropteroate + L-glutamate + ATP = 7,8-dihydrofolate + ADP + phosphate + H(+) [RHEA:23584]
  (6R)-5,10-methylenetetrahydrofolyl-(gamma-L-Glu)(n) + L-glutamate + ATP = (6R)-5,10-methylenetetrahydrofolyl-(gamma-L-Glu)(n+1) + ADP + phosphate + H(+) [RHEA:51912]
  10-formyltetrahydrofolyl-(gamma-L-Glu)(n) + L-glutamate + ATP = 10-formyltetrahydrofolyl-(gamma-L-Glu)(n+1) + ADP + phosphate + H(+) [RHEA:51904]

Not placed at a step:
Other members. Genes: C8N32_10375 (A0A2T5BUM9)
